Organism: Utricularia gibba
Source: MapMan bin assignment (PLAZA 5.0)

Genes assigned to this bin (1):
- unitig_749.g14226

MapMan bin: Chromatin organisation > post-translational histone modification > histone arginine methylation > histone methylase (PRMT1)
Identifier: 12.3.4.1
Parent bin: Chromatin organisation > post-translational histone modification > histone arginine methylation
